Purine nucleoside salvage in Chitinophaga flava

Class: Purine metabolism. Proteins placed by automatic annotation (unreviewed entries).

Other members. Genes: DF182_07055 (A0A365Y201)
